Organism: Qipengyuania vulgaris. Proteins placed by automatic annotation (unreviewed entries).

Sub-pathway: 5-aminolevulinate from glycine
Step 1 of 1: 5-aminolevulinate synthase (EC 2.3.1.37). Genes: hemA (GRI69_01385, A0A844XPC9)
  succinyl-CoA + glycine + H(+) = 5-aminolevulinate + CO2 + CoA [RHEA:12921]

Sub-pathway: coproporphyrinogen-III from 5-aminolevulinate
Step 1 of 4: porphobilinogen synthase (EC 4.2.1.24). Genes: hemB (GRI69_07145, A0A844XRM8)
  2 5-aminolevulinate = porphobilinogen + 2 H2O + H(+) [RHEA:24064]
Step 2 of 4: hydroxymethylbilane synthase (EC 2.5.1.61). Genes: hemC (GRI69_02150, A0A844XP92)
  4 porphobilinogen + H2O = hydroxymethylbilane + 4 NH4(+) [RHEA:13185]
Step 4 of 4: uroporphyrinogen decarboxylase (EC 4.1.1.37). Genes: hemE (GRI69_07025, A0A844XPC0)
  uroporphyrinogen III + 4 H(+) = coproporphyrinogen III + 4 CO2 [RHEA:19865]

Sub-pathway: protoporphyrin-IX from protoporphyrinogen-IX
Step 1 of 1. Genes: GRI69_07030 (A0A844XR18)
  protoporphyrinogen IX + 3 A = protoporphyrin IX + 3 AH2 [RHEA:62000]

Pathway: protoporphyrin-IX biosynthesis (porphyrin-containing compound metabolism) in Qipengyuania vulgaris.
